Neomycin, kanamycin and gentamicin biosynthesis - Nocardia yamanashiensis
KEGG pathway nya00524
Organism: Nocardia yamanashiensis (Prokaryotes > Bacteria > Actinomycetota > Nocardia)
Projected from a reference pathway through KEGG orthologs, so not all of it need apply to this organism.
Class: Metabolism > Biosynthesis of other secondary metabolites

## Reactions
* D-Glucose => D-Glucose 6-phosphate. ATP + D-Glucose <=> ADP + D-Glucose 6-phosphate (R00299, EC 2.7.1.2). Catalysed by glucokinase: LTV02_37085, LTV02_24750, LTV02_34375.
* D-Glucose 6-phosphate => 2-Deoxy-scyllo-inosose. D-Glucose 6-phosphate <=> 2-Deoxy-scyllo-inosose + Orthophosphate (R08617, EC 4.2.3.124). Catalysed by 2-deoxy-scyllo-inosose synthase: LTV02_00425.
* 2-Deoxy-scyllo-inosose => 2-Deoxy-scyllo-inosamine. 2-Deoxy-scyllo-inosose + L-Glutamine <=> 2-Deoxy-scyllo-inosamine + 2-Oxoglutaramate (R08890, EC 2.6.1.100). Catalysed by L-glutamine:2-deoxy-scyllo-inosose/3-amino-2,3-dideoxy-scyllo-inosose aminotransferase: LTV02_00430.
* 3-Amino-2,3-dideoxy-scyllo-inosose => 2-Deoxystreptamine. 3-Amino-2,3-dideoxy-scyllo-inosose + L-Glutamine <=> 2-Deoxystreptamine + 2-Oxoglutaramate (R08891, EC 2.6.1.101). Catalysed by L-glutamine:2-deoxy-scyllo-inosose/3-amino-2,3-dideoxy-scyllo-inosose aminotransferase: LTV02_00430.
